N-acetylmuramate degradation in Algoriphagus antarcticus

Class: Amino-sugar metabolism. Proteins placed by automatic annotation (unreviewed entries).

Member: N-acetylmuramic acid 6-phosphate etherase (EC 4.2.1.126). Genes: murQ (C8N25_10983, A0A3E0DV36)
  N-acetyl-D-muramate 6-phosphate + H2O = N-acetyl-D-glucosamine 6-phosphate + (R)-lactate [RHEA:26410]
